One subsystem of 2027290.27 (emmamglass/ProbioticsAndWomensHealth), a genome-scale metabolic model of Providencia huaxiensis: 18 reactions and 29 genes.
The model file names no subsystems; reactions are grouped by the subsystem or pathway that their identifiers have in BiGG, VMH, KEGG or MetaCyc, so a group may be only a fragment of its pathway.
The model names genes by KEGG entries, such as lwl:FHG68_12300. These are probably homologs, not this organism's own genes.

- ps_BS + H+ ⇌ Phosphatidylethanolamine + CO2 in the cytosol. Phsophatidyl-L-serine carboxy-lyase (EC 4.1.1.65), encoded by lwl:FHG68_12300 or prq:CYG50_17870 or lbi:LEPBI_I2554 or lst:LSS_02669 or tts:Ththe16_1193.
- H2O + Phosphatidylethanolamine ⇌ L-2-Lysophosphatidylethanolamine + Carboxylic acid + H+ in the cytosol. Phosphatidylethanolamine 2-acylhydrolase (EC 3.1.1.4), encoded by prq:CYG50_17835.
- H2O + ps_BS ⇌ 2-Acyl-sn-glycero-3-phosphoserine + Carboxylic acid + H+ in the cytosol. Phosphatidylserine 1-acylhydrolase (EC 3.1.1.32), encoded by prq:CYG50_17835.
- H2O + Phosphatidylethanolamine ⇌ L-1-Lysophosphatidylethanolamine + Carboxylic acid + H+ in the cytosol. Phosphatidylethanolamine 1-acylhydrolase (EC 3.1.1.32), encoded by prq:CYG50_17835.
- H2O + Phosphatidylethanolamine ⇌ H+ + Aminoethanol + 1,2-diacyl-sn-glycerol 3-phosphate in the cytosol. Phosphatidylethanolamine phosphatidohydrolase (EC 3.1.4.4), encoded by pox:MB84_26790.
- CDP-diacylglycerol + H2O ⇌ 1,2-diacyl-sn-glycerol 3-phosphate + CMP + 2 H+ in the cytosol. CDPdiacylglycerol phosphatidylhydrolase (EC 3.6.1.26), encoded by prq:CYG50_17995.
- CTP + 1,2-diacyl-sn-glycerol 3-phosphate ⇌ PPi + CDP-diacylglycerol in the cytosol. CTP:phosphatidate cytidyltransferase (EC 2.7.7.41), encoded by prq:CYG50_20785 or ppud:DW66_4891 or prq:CYG50_17000.
- Glycerol-3-phosphate + CDP-diacylglycerol ⇌ CMP + H+ + Phosphatidylglycerophosphate in the cytosol. CDPdiacylglycerol:sn-glycerol-3-phosphate 3-phosphatidyltransferase (EC 2.7.8.5), encoded by bhud:A6A11_02975 or prq:CYG50_08230.
- Phosphatidylglycerophosphate + H2O ⇌ Phosphate + Phosphatidylglycerol in the cytosol. Phosphatidylglycerophosphate phosphohydrolase (EC 3.1.3.27), encoded by prq:CYG50_12035 or prq:CYG50_04950.
- 2 Phosphatidylglycerol ⇌ Glycerol + Cardiolipin in the cytosol. cardiolipin synthase (EC 2.7.8.-), encoded by xph:XppCFBP6546_13635 or msao:MYCSP_10250 or caba:SBC2_45820 or prq:CYG50_04790.
- H2O + Lecithin ⇌ H+ + Choline + 1,2-diacyl-sn-glycerol 3-phosphate in the cytosol. Phosphatidylcholine phosphatidohydrolase (EC 3.1.4.4), encoded by pox:MB84_26790.
- Lecithin + H2O ⇌ 2-Lysolecithin + Fatty acid + H+ in the cytosol. Phosphatidylcholine 2-acylhydrolase (EC 3.1.1.4), encoded by prq:CYG50_17835.
- H2O + Lecithin ⇌ 3-Lysolecithin + H+ + Fatty acid in the cytosol. Phosphatidylcholine 1-acylhydrolase (EC 3.1.1.32), encoded by prq:CYG50_17835.
- Glycerophosphoethanolamine + H2O → Aminoethanol + H+ + Glycerol-3-phosphate in the cytosol. Glycerophosphodiester phosphodiesterase (Glycerophosphoethanolamine) (EC 3.1.4.2, 3.1.4.46), encoded by pnr:AT302_25725 or prq:CYG50_19485 or vil:CFK37_02860 or glp:Glo7428_3320.
- Glycerol-3-phosphate + NAD ⇌ NADH + H+ + Glycerone-phosphate in the cytosol. 1.1.1.8-RXN (EC 1.1.1.94), encoded by prq:CYG50_16570.
- NADP + Glycerol-3-phosphate ⇌ NADPH + H+ + Glycerone-phosphate in the cytosol. Glycerol-3-Phosphate Dehydrogenase (Nad(P)+)-(Nadp) (EC 1.1.1.94), encoded by prq:CYG50_16570.
- FAD + Glycerol-3-phosphate ⇌ Glycerone-phosphate + FADH2 in the cytosol. RXN-6841 (EC 1.1.5.3, 1.1.99.5), encoded by prq:CYG50_21555 or prq:CYG50_19495 or prq:CYG50_19505 or prq:CYG50_19500 or prq:CYG50_14970.
- Glycerophosphocholine + H2O → Choline + H+ + Glycerol-3-phosphate in the cytosol. Sn-Glycero-3-Phosphocholine Glycerophosphohydrolase (EC 3.1.4.2, 3.1.4.46), encoded by pnr:AT302_25725 or prq:CYG50_19485 or vil:CFK37_02860 or glp:Glo7428_3320.

Genes: xph:XppCFBP6546_13635, msao:MYCSP_10250, caba:SBC2_45820, prq:CYG50_04790, lwl:FHG68_12300, prq:CYG50_17870, lbi:LEPBI_I2554, lst:LSS_02669, tts:Ththe16_1193, prq:CYG50_16570, prq:CYG50_17995, prq:CYG50_20785, ppud:DW66_4891, prq:CYG50_17000, prq:CYG50_17835, prq:CYG50_21555, prq:CYG50_19495, prq:CYG50_19505, prq:CYG50_19500, prq:CYG50_14970, prq:CYG50_12035, prq:CYG50_04950, pnr:AT302_25725, prq:CYG50_19485, vil:CFK37_02860, glp:Glo7428_3320, bhud:A6A11_02975, prq:CYG50_08230, pox:MB84_26790

Subsystem: Glycerophospholipid metabolism